Organism: Vigna radiata
Source: PlantRegMap
Method: promoter motif matches that lie in conserved elements or pass the FunTFBS conservation filter

Targets with a functional binding site (FunTFBS) (74):
Vradi0007s00620 Vradi0051s00440 Vradi0086s00460 Vradi0091s00180 Vradi0122s00220 Vradi0153s00090 Vradi0174s00040 Vradi01g02500 Vradi01g04180 Vradi01g10540 Vradi01g11520 Vradi01g12720 Vradi0201s00100 Vradi0208s00080 Vradi0297s00010 Vradi02g06630 Vradi02g08280 Vradi0351s00030 Vradi0368s00070 Vradi0380s00050 Vradi0398s00010 Vradi03g00140 Vradi03g01010 Vradi03g06880 Vradi03g06940
Vradi03g10160 Vradi0415s00040 Vradi04g00100 Vradi04g01370 Vradi04g02560 Vradi04g03400 Vradi04g05170 Vradi0518s00010 Vradi05g01830 Vradi05g04200 Vradi05g05850 Vradi05g10770 Vradi05g13320 Vradi05g13800 Vradi05g17190 Vradi06g00240 Vradi06g06370 Vradi06g10100 Vradi07g02160 Vradi07g03290 Vradi07g05090 Vradi07g15140 Vradi07g18250 Vradi07g18500 Vradi07g24430
Vradi07g25830 Vradi08g00010 Vradi08g05960 Vradi08g08260 Vradi08g09820 Vradi08g11580 Vradi08g18140 Vradi08g20440 Vradi08g20750 Vradi09g00310 Vradi09g00320 Vradi09g04630 Vradi09g07010 Vradi10g02210 Vradi10g07180 Vradi10g07370 Vradi10g08190 Vradi10g10760 Vradi10g11450 Vradi11g00360 Vradi11g01710 Vradi11g06530 Vradi11g06540 Vradi11g08770

Targets with a motif in a conserved element (408):
Vradi0007s01020 Vradi0007s02190 Vradi0007s02250 Vradi0023s00350 Vradi0048s00740 Vradi0051s00190 Vradi0051s00450 Vradi0070s00260 Vradi0083s00340 Vradi0083s00950 Vradi0083s01010 Vradi0083s01100 Vradi0083s01110 Vradi0086s00520 Vradi0086s00590 Vradi0100s00080 Vradi0100s00390 Vradi0108s00150 Vradi0111s00380 Vradi0122s00110 Vradi0133s00110 Vradi0133s00180 Vradi0146s00030 Vradi0146s00090 Vradi0146s00140
Vradi0153s00130 Vradi0158s00040 Vradi0158s00080 Vradi0158s00500 Vradi0158s00610 Vradi0160s00070 Vradi0160s00270 Vradi0161s00080 Vradi0161s00340 Vradi0165s00080 Vradi0170s00130 Vradi0171s00070 Vradi0171s00170 Vradi0171s00310 Vradi0183s00030 Vradi0183s00290 Vradi0184s00250 Vradi01g01560 Vradi01g01920 Vradi01g02110 Vradi01g03090 Vradi01g03570 Vradi01g04600 Vradi01g04850 Vradi01g05050
Vradi01g05330 Vradi01g05890 Vradi01g06180 Vradi01g06570 Vradi01g06790 Vradi01g06990 Vradi01g08390 Vradi01g08730 Vradi01g08970 Vradi01g09140 Vradi01g10450 Vradi01g10840 Vradi01g12190 Vradi01g13370 Vradi01g13670 Vradi01g14740 Vradi0201s00010 Vradi0201s00020 Vradi0201s00110 Vradi0201s00180 Vradi0201s00200 Vradi0212s00050 Vradi0216s00040 Vradi0222s00020 Vradi0222s00050
Vradi0227s00050 Vradi0228s00120 Vradi0246s00390 Vradi0246s00400 Vradi0253s00230 Vradi0264s00030 Vradi0292s00180 Vradi02g00010 Vradi02g00050 Vradi02g00150 Vradi02g01060 Vradi02g01830 Vradi02g03150 Vradi02g03190 Vradi02g03360 Vradi02g04390 Vradi02g05250 Vradi02g05690 Vradi02g05980 Vradi02g06940 Vradi02g07500 Vradi02g08270 Vradi02g08400 Vradi02g08640 Vradi02g09470
Vradi02g09640 Vradi02g10580 Vradi02g10710 Vradi02g11860 Vradi02g12060 Vradi02g12480 Vradi02g12900 Vradi02g12980 Vradi02g13570 Vradi02g14140 Vradi0303s00140 Vradi0305s00100 Vradi0321s00060 Vradi0327s00010 Vradi0348s00020 Vradi0351s00060 Vradi0363s00170 Vradi0374s00010 Vradi0376s00020 Vradi0376s00030 Vradi03g00100 Vradi03g00690 Vradi03g00720 Vradi03g00950 Vradi03g02810
Vradi03g03190 Vradi03g03320 Vradi03g03460 Vradi03g03800 Vradi03g04060 Vradi03g04720 Vradi03g05170 Vradi03g05270 Vradi03g06290 Vradi03g07690 Vradi03g08730 Vradi03g09290 Vradi03g09430 Vradi03g09590 Vradi03g10050 Vradi03g10300 Vradi0406s00030 Vradi0410s00030 Vradi04g01280 Vradi04g01520 Vradi04g01600 Vradi04g02160 Vradi04g03000 Vradi04g03020 Vradi04g05230
Vradi04g05550 Vradi04g05820 Vradi04g06780 Vradi04g06940 Vradi04g07990 Vradi04g08390 Vradi04g09280 Vradi04g10830 Vradi04g11410 Vradi04g11570 Vradi0576s00010 Vradi05g00070 Vradi05g00140 Vradi05g00770 Vradi05g00880 Vradi05g00890 Vradi05g01290 Vradi05g01300 Vradi05g01370 Vradi05g01380 Vradi05g01750 Vradi05g02880 Vradi05g03040 Vradi05g03550 Vradi05g03600
Vradi05g04110 Vradi05g04150 Vradi05g04620 Vradi05g05010 Vradi05g05150 Vradi05g06110 Vradi05g07300 Vradi05g07320 Vradi05g07590 Vradi05g07600 Vradi05g08100 Vradi05g08140 Vradi05g10390 Vradi05g11080 Vradi05g11290 Vradi05g11710 Vradi05g12120 Vradi05g12460 Vradi05g12720 Vradi05g13060 Vradi05g13660 Vradi05g13860 Vradi05g13910 Vradi05g14090 Vradi05g14200
Vradi05g14630 Vradi05g14640 Vradi05g16470 Vradi05g16850 Vradi05g17150 Vradi05g17670 Vradi05g17920 Vradi05g18190 Vradi05g18490 Vradi05g18530 Vradi05g18610 Vradi05g18870 Vradi05g18970 Vradi05g19100 Vradi05g20070 Vradi05g20350 Vradi05g20520 Vradi05g21750 Vradi05g21760 Vradi05g22650 Vradi05g22740 Vradi05g23310 Vradi05g23400 Vradi06g00900 Vradi06g01510
Vradi06g02240 Vradi06g02250 Vradi06g02280 Vradi06g02740 Vradi06g02770 Vradi06g03570 Vradi06g04110 Vradi06g04580 Vradi06g04740 Vradi06g04770 Vradi06g05260 Vradi06g05600 Vradi06g05910 Vradi06g07140 Vradi06g08410 Vradi06g09340 Vradi06g09740 Vradi06g10390 Vradi06g11770 Vradi06g11780 Vradi06g11950 Vradi06g12170 Vradi06g13850 Vradi06g14360 Vradi06g14370
Vradi06g15170 Vradi07g01290 Vradi07g01500 Vradi07g01880 Vradi07g04910 Vradi07g06120 Vradi07g08580 Vradi07g08740 Vradi07g09870 Vradi07g11070 Vradi07g11450 Vradi07g11540 Vradi07g13260 Vradi07g13360 Vradi07g14660 Vradi07g14960 Vradi07g15170 Vradi07g15230 Vradi07g15270 Vradi07g15370 Vradi07g16080 Vradi07g16660 Vradi07g17060 Vradi07g17330 Vradi07g17800
Vradi07g18390 Vradi07g18410 Vradi07g19390 Vradi07g19530 Vradi07g19830 Vradi07g20250 Vradi07g20480 Vradi07g20850 Vradi07g22240 Vradi07g22410 Vradi07g22650 Vradi07g23850 Vradi07g24520 Vradi07g26090 Vradi07g26430 Vradi07g27070 Vradi07g27240 Vradi07g27710 Vradi07g28720 Vradi07g28960 Vradi07g29330 Vradi07g29740 Vradi07g29830 Vradi07g29850 Vradi07g30820
Vradi07g31430 Vradi08g00100 Vradi08g00750 Vradi08g01410 Vradi08g01500 Vradi08g02760 Vradi08g03120 Vradi08g05970 Vradi08g06790 Vradi08g07600 Vradi08g09420 Vradi08g09910 Vradi08g10630 Vradi08g11810 Vradi08g11970 Vradi08g12690 Vradi08g12840 Vradi08g14250 Vradi08g16870 Vradi08g16940 Vradi08g17210 Vradi08g17280 Vradi08g18430 Vradi08g20430 Vradi08g20660
Vradi08g20900 Vradi08g21110 Vradi08g21270 Vradi08g21470 Vradi08g23170 Vradi08g23240 Vradi08g23250 Vradi08g23450 Vradi09g00380 Vradi09g00530 Vradi09g00680 Vradi09g01550 Vradi09g01580 Vradi09g02810 Vradi09g03460 Vradi09g03650 Vradi09g03680 Vradi09g04060 Vradi09g04700 Vradi09g04850 Vradi09g05000 Vradi09g05080 Vradi09g05930 Vradi09g07320 Vradi09g07410
Vradi09g07760 Vradi09g08280 Vradi09g08530 Vradi09g08940 Vradi10g00670 Vradi10g00810 Vradi10g01190 Vradi10g01840 Vradi10g02930 Vradi10g03060 Vradi10g03150 Vradi10g03950 Vradi10g04030 Vradi10g05160 Vradi10g05460 Vradi10g05590 Vradi10g06090 Vradi10g06390 Vradi10g06470 Vradi10g07290 Vradi10g07510 Vradi10g07620 Vradi10g07810 Vradi10g08020 Vradi10g08160
Vradi10g09180 Vradi10g09780 Vradi10g10000 Vradi10g10290 Vradi10g10550 Vradi10g11160 Vradi11g00940 Vradi11g01260 Vradi11g01360 Vradi11g01770 Vradi11g01840 Vradi11g02090 Vradi11g02450 Vradi11g02580 Vradi11g02640 Vradi11g02830 Vradi11g02840 Vradi11g03420 Vradi11g03740 Vradi11g04530 Vradi11g05510 Vradi11g05780 Vradi11g06190 Vradi11g06340 Vradi11g06370
Vradi11g06490 Vradi11g07510 Vradi11g07870 Vradi11g08750 Vradi11g10320 Vradi11g11040 Vradi11g11970 Vradi11g12630

Regulon: Vradi08g11820 targets
